TNNI2
Organism: Homo sapiens

Predicted complexes listed under this subunit:
- TNNI2, RFTN2 [hu.MAP3]
- TNNI2, PGPEP1 [hu.MAP3]
- TNNI2, NUCB2, PGPEP1 [hu.MAP3]
- TNNT1, TNNI2, PGPEP1 [hu.MAP3]